Organism: Dissulfurispira thermophila. Proteins placed by automatic annotation (unreviewed entries).

Member: pyruvate, water dikinase (EC 2.7.9.2). Genes: JZK55_06340 (A0A7G1H087)
  pyruvate + ATP + H2O = phosphoenolpyruvate + AMP + phosphate + 2 H(+) [RHEA:11364]
Member: glucose-6-phosphate isomerase (EC 5.3.1.9). Genes: pgi (JZK55_20640, A0A7G1H4R9)
  alpha-D-glucose 6-phosphate = beta-D-fructose 6-phosphate [RHEA:11816]
Member: triose-phosphate isomerase (EC 5.3.1.1). Genes: tpiA (JZK55_18040, A0A7G1H406)
  D-glyceraldehyde 3-phosphate = dihydroxyacetone phosphate [RHEA:18585]

Pathway: gluconeogenesis (carbohydrate biosynthesis) in Dissulfurispira thermophila.
